L-methionine biosynthesis via de novo pathway in Paramuribaculum intestinale

Class: Amino-acid biosynthesis. Proteins placed by automatic annotation (unreviewed entries).

Sub-pathway: L-homoserine from L-aspartate
Step 1 of 3: aspartate kinase (EC 2.7.2.4). Genes: C5O25_00425 (A0A2V1J389)
  L-aspartate + ATP = 4-phospho-L-aspartate + ADP [RHEA:23776]
Step 1 of 3: aspartate kinase (EC 2.7.2.4); homoserine dehydrogenase (EC 1.1.1.3). Genes: C5O25_00230 (A0A2V1J2X2)
  L-aspartate + ATP = 4-phospho-L-aspartate + ADP [RHEA:23776]
  L-homoserine + NAD(+) = L-aspartate 4-semialdehyde + NADH + H(+) [RHEA:15757]
  L-homoserine + NADP(+) = L-aspartate 4-semialdehyde + NADPH + H(+) [RHEA:15761]
Step 2 of 3: aspartate-semialdehyde dehydrogenase (EC 1.2.1.11). Genes: asd (C5O25_08065, A0A2V1IRM7)
  L-aspartate 4-semialdehyde + phosphate + NADP(+) = 4-phospho-L-aspartate + NADPH + H(+) [RHEA:24284]

Sub-pathway: L-methionine from L-homocysteine (MetH route)
Step 1 of 1: methionine synthase (EC 2.1.1.13). Genes: metH (C5O25_07565, A0A2V1IWP2)
  (6S)-5-methyl-5,6,7,8-tetrahydrofolate + L-homocysteine = (6S)-5,6,7,8-tetrahydrofolate + L-methionine [RHEA:11172]

Sub-pathway: O-acetyl-L-homoserine from L-homoserine
Step 1 of 1: homoserine O-acetyltransferase (EC 2.3.1.31). Genes: metAA (C5O25_10830, A0A2V1IRC8)
  L-homoserine + acetyl-CoA = O-acetyl-L-homoserine + CoA [RHEA:13701]
